Anaplerotic Reactions in Halomonas subglaciescola ACAM 12
Subsystem of EMBL GEMs Halomonas subglaciescola ACAM 12, a genome-scale metabolic model of Halomonas subglaciescola ACAM 12. It holds 6 reactions and 8 genes.
The model file names no subsystems; reactions are grouped by the subsystem or pathway that their identifiers have in BiGG, VMH, KEGG or MetaCyc, so a group may be only a fragment of its pathway.

1. Isocitrate lyase, EC 4.1.3.1
   Isocitrate → Glyoxylate + Succinate  (cytosol)
   Genes: WP_079554431.1

2. Malate synthase, EC 2.3.3.9
   Acetyl-CoA + Glyoxylate + H2O → CoA + H+ + L-Malate  (cytosol)
   Genes: WP_079553031.1

3. Malic enzyme (NAD), EC 1.1.1.39
   L-Malate + NAD+ → CO2 + NADH + Pyruvate  (cytosol)
   Genes: WP_079552601.1 or WP_079553857.1

4. Inorganic diphosphatase, EC 3.6.1.1
   H2O + Diphosphate → H+ + 2 Phosphate  (cytosol)
   Genes: WP_079550515.1 or WP_079552011.1 or WP_079552093.1

5. Inorganic triphosphatase, EC 3.6.1.25
   H2O + Inorganic triphosphate → H+ + Phosphate + Diphosphate  (cytosol)
   Genes: WP_079552093.1

6. Phosphoenolpyruvate carboxylase, EC 4.1.1.31
   CO2 + H2O + Phosphoenolpyruvate → H+ + Oxaloacetate + Phosphate  (cytosol)
   Genes: WP_079551048.1